Organism: Bos taurus

Receptors in cell-cell communication lists:
ADGRG6: listed by ConnectomeDB2025; inferred from the human pair; PMID 25118328
DDR1: listed by ConnectomeDB2025; inferred from the human pair; PMID 9659900
DDR2: listed by ConnectomeDB2025; inferred from the human pair; PMID 9659900
ITGA1: listed by ConnectomeDB2025; inferred from the human pair; PMID 8223488
ITGA2 (Integrin alpha-2 (Fragment)): listed by ConnectomeDB2025; inferred from the human pair; PMID 10381815, 33026975
ITGB1 (Integrin beta-1): listed by ConnectomeDB2025; inferred from the human pair; PMID 10381815, 8223488
ITGB8: listed by ConnectomeDB2025; inferred from the human pair; PMID 7542940

Ligand: COL4A1
Protein name: Collagen alpha-1(IV) chain